Menaquinone biosynthesis in Leptospira kanakyensis

Class: Quinol/quinone metabolism. Proteins placed by automatic annotation (unreviewed entries).

Sub-pathway: menaquinol from 1,4-dihydroxy-2-naphthoate
Step 2 of 2: demethylmenaquinone methyltransferase (EC 2.1.1.163). Genes: menG (EHQ18_02225, A0A6N4QNX6)
  a 2-demethylmenaquinol + S-adenosyl-L-methionine = a menaquinol + S-adenosyl-L-homocysteine + H(+) [RHEA:42640]

Not placed at a step:
Member: 5,8-dihydroxy-2-naphthoate synthase (EC 4.1.99.29). Genes: mqnD (EHQ18_02990, A0A6N4QLT7)
  cyclic dehypoxanthinylfutalosinate = 1,4-dihydroxy-6-naphthoate + dihydroxyacetone [RHEA:33087]
Member: chorismate dehydratase (EC 4.2.1.151). Genes: mqnA (EHQ18_04650, A0A6N4QIN3)
  chorismate = 3-[(1-carboxyvinyl)-oxy]benzoate + H2O [RHEA:40051]
